Siroheme biosynthesis in Labilithrix luteola

Class: Porphyrin-containing compound metabolism. Proteins placed by automatic annotation (unreviewed entries).

Sub-pathway: sirohydrochlorin from precorrin-2
Step 1 of 1: precorrin-2 dehydrogenase (EC 1.3.1.76). Genes: AKJ09_00130 (A0A0K1PJ90)
  precorrin-2 + NAD(+) = sirohydrochlorin + NADH + 2 H(+) [RHEA:15613]

Not placed at a step:
Other members. Genes: AKJ09_00131 (A0A0K1PIX0)
